Prostate cancer - Aotus nancymaae (Ma's night monkey)
KEGG pathway anan05215
Organism: Aotus nancymaae (Ma's night monkey) (Eukaryotes > Animals > Mammals > Primates)
Genes are placed on KEGG's reference pathway by orthology. The organism may not use every step.
Class: Human Diseases > Cancer: specific types

## Interactions and regulation (reference wiring, genes placed by orthology)
  GSTP1/105704721 [GSTP]/135276350 [GSTP] has lost its interaction with 2-Amino-1-methyl-6-phenylimidazo[4,5-b]pyridine.
  CDKN1B has lost its interaction with the complex of CDK2 + CCNE1/CCNE2/105721688 [CCNE].
  The complex of CDK2 + CCNE1/CCNE2/105721688 [CCNE] phosphorylates RB1.
  PTEN has lost its interaction with Phosphatidylinositol-3,4,5-trisphosphate.
  NKX3-1 has lost its interaction with AKT3/AKT2/AKT1.
  AKT3/AKT2/AKT1 activates MDM2, CHUK/IKBKB/IKBKG and MTOR by phosphorylation.
  AKT3/AKT2/AKT1 inhibits CASP9, BAD, FOXO1, CDKN1A, CDKN1B and GSK3B by phosphorylation.
  CHUK/IKBKB/IKBKG phosphorylates NFKBIA.
  MDM2 inhibits TP53.
  GSK3B inhibits ATF4 group (ATF4, CREB1, CREB5, CREB3L3, CREB3L1, CREB3, CREB3L2, CREB3L4) and CTNNB1 by phosphorylation.
  ATF4 group inhibits CREBBP/EP300.
  CREBBP/EP300 has lost its interaction with TP53.
  CTNNB1 inhibits CREBBP/EP300.
  CTNNB1 activates TCF7 group (TCF7, TCF7L1, TCF7L2, LEF1).
  TCF7 group induces expression of CCND1.
  E2F1/E2F2/E2F3 dissociates from RB1.
  EGF group (EGF, PDGFA, PDGFB, INS, PDGFC, PDGFD, IGF1, TGFA) activates EGFR group (EGFR, FGFR1, PDGFRA, ERBB2, INSRR, IGF1R, PDGFRB, FGFR2, 135271862 [EGFR]).
  EGFR group activates PIK3CB group (PIK3CB, PIK3CA, PIK3CD, PIK3R3, PIK3R2, PIK3R1) and GRB2.
  PIK3CB group activates PDPK1 and AKT3/AKT2/AKT1 via Phosphatidylinositol-3,4,5-trisphosphate.
  PDPK1 activates AKT3/AKT2/AKT1 by phosphorylation.
  GRB2 activates SOS1/SOS2.
  SOS1/SOS2 activates HRAS group (HRAS, KRAS, NRAS, 105730743 [NRAS]).
  HRAS group activates BRAF/RAF1/ARAF.
  BRAF/RAF1/ARAF activates MAP2K1/MAP2K2 by phosphorylation.
  MAP2K1/MAP2K2 activates MAPK3/MAPK1 by phosphorylation.
  MAPK3/MAPK1 acts indirectly on 135271041 [AR].
  NFKB1/RELA dissociates from NFKBIA.
  NFKB1/RELA induces expression of BCL2.
  Dihydrotestosterone activates the complex of 135271041 [AR] + HSP90AB1 group (HSP90AB1, HSP90AA1, HSP90B1, 105707837 [HSP90A], 105714240 [HSP90A], 105714282 [HSP90A]).
  The complex of 135271041 [AR] + HSP90AB1 group activates 135271041 [AR].
  Testosterone activates the complex of 135271041 [AR] + HSP90AB1 group.
  Progesterone/Flutamide/Estradiol-17beta activates the complex of 135271041 [AR] + HSP90AB1 group.

## Genes
  PIK3CB (105716473): phosphatidylinositol 4,5-bisphosphate 3-kinase catalytic subunit beta isoform isoform X1 [K00922; EC 2.7.1.153]
  PIK3CA (105730820): phosphatidylinositol 4,5-bisphosphate 3-kinase catalytic subunit alpha isoform isoform X1 [K00922; EC 2.7.1.153]
  PIK3CD (105731758): phosphatidylinositol 4,5-bisphosphate 3-kinase catalytic subunit delta isoform isoform X1 [K00922; EC 2.7.1.153]
  PTEN (105727582): phosphatidylinositol-3,4,5-trisphosphate 3-phosphatase and dual-specificity protein phosphatase PTEN [K01110; EC 3.1.3.16, 3.1.3.48, 3.1.3.67]
  PLAT (105733489): tissue-type plasminogen activator [K01343; EC 3.4.21.68]
  PLAU (105722601): urokinase-type plasminogen activator [K01348; EC 3.4.21.73]
  105719269: matrix metalloproteinase-3 (stromelysin 1, progelatinase) [K01394; EC 3.4.24.17]
  CTNNB1 (105722553): catenin beta 1 [K02105]
  BAD (105724476): Bcl-2-antagonist of cell death [K02158]
  BCL2 (105712961): apoptosis regulator Bcl-2 [K02161]
  CDK2 (105715927): cyclin-dependent kinase 2 [K02206; EC 2.7.11.22]
  NFKB1 (105706284): nuclear factor NF-kappa-B p105 subunit [K02580]
  TCF7 (105708982): transcription factor 7 [K02620]
  PIK3R3 (105705018): phosphatidylinositol 3-kinase regulatory subunit gamma isoform X1 [K02649]
  PIK3R2 (105711016): phosphatidylinositol 3-kinase regulatory subunit beta isoform X1 [K02649]
  PIK3R1 (105723946): phosphatidylinositol 3-kinase regulatory subunit alpha isoform X1 [K02649]
  HRAS (105719851): (RefSeq) GTPase HRas [K02833]
  GSK3B (105725013): glycogen synthase kinase 3 beta [K03083; EC 2.7.11.26]
  SOS1 (105716110): son of sevenless [K03099]
  SOS2 (105719931): son of sevenless [K03099]
  105707837: LOW QUALITY PROTEIN: heat shock protein HSP 90-alpha-like [K04079]
  105714240: LOW QUALITY PROTEIN: heat shock protein HSP 90-beta-like [K04079]
  105714282: LOW QUALITY PROTEIN: heat shock protein HSP 90-beta-like [K04079]
  HSP90AB1 (105714715): (RefSeq) heat shock protein HSP 90-beta [K04079]
  HSP90AA1 (105730178): (RefSeq) heat shock protein HSP 90-alpha [K04079]
  EGF (105706249): epidermal growth factor [K04357]
  PDGFA (135275177): platelet-derived growth factor subunit A [K04359]
  EGFR (105721853): epidermal growth factor receptor [K04361; EC 2.7.10.1]
  135271862: epidermal growth factor receptor [K04361; EC 2.7.10.1]
  FGFR1 (105733510): fibroblast growth factor receptor 1 [K04362; EC 2.7.10.1]
  PDGFRA (105709286): platelet-derived growth factor receptor alpha [K04363; EC 2.7.10.1]
  GRB2 (105718128): (RefSeq) growth factor receptor-bound protein 2 [K04364]
  BRAF (105713739): B-Raf proto-oncogene serine/threonine-protein kinase [K04365; EC 2.7.11.1]
  RAF1 (105730825): RAF proto-oncogene serine/threonine-protein kinase [K04366; EC 2.7.11.1]
  MAP2K1 (105718717): mitogen-activated protein kinase kinase 1 [K04368; EC 2.7.12.2]
  MAP2K2 (105706136): mitogen-activated protein kinase kinase 2 [K04369; EC 2.7.12.2]
  MAPK3 (105725499): mitogen-activated protein kinase 1/3 [K04371; EC 2.7.11.24]
  MAPK1 (105726903): mitogen-activated protein kinase 1/3 [K04371; EC 2.7.11.24]
  ATF4 (105721811): cyclic AMP-dependent transcription factor ATF-4 [K04374]
  IL1R2 (105730382): interleukin 1 receptor type II [K04387]
  CASP9 (105708378): caspase 9 [K04399; EC 3.4.22.62]
  TP53 (105720742): tumor protein p53 [K04451]
  AKT3 (105711102): RAC serine/threonine-protein kinase [K04456; EC 2.7.11.1]
  AKT2 (105723415): RAC serine/threonine-protein kinase [K04456; EC 2.7.11.1]
  AKT1 (105730139): RAC serine/threonine-protein kinase [K04456; EC 2.7.11.1]
  CHUK (105708229): inhibitor of nuclear factor kappa-B kinase subunit alpha [K04467; EC 2.7.11.10]
  TCF7L1 (105707914): transcription factor 7-like 1 [K04490]
  TCF7L2 (105714167): transcription factor 7-like 2 [K04491]
  LEF1 (105706285): lymphoid enhancer-binding factor 1 [K04492]
  CREBBP (105709784): E1A/CREB-binding protein [K04498; EC 2.3.1.48]
  EP300 (105721760): E1A/CREB-binding protein [K04498; EC 2.3.1.48]
  CCND1 (105717648): G1/S-specific cyclin-D1 [K04503]
  INS (105719893): insulin [K04526]
  GRM1 (105717520): metabotropic glutamate receptor 1 [K04603]
  GRM5 (105711929): metabotropic glutamate receptor 5 [K04604]
  NFKBIA (105728554): (RefSeq) NF-kappa-B inhibitor alpha [K04734]
  RELA (105724416): transcription factor p65 [K04735]
  ERBB2 (105717028): receptor tyrosine-protein kinase erbB-2 [K05083; EC 2.7.10.1]
  INSRR (105715430): insulin receptor-related receptor [K05086; EC 2.7.10.1]
  IGF1R (105707635): insulin-like growth factor 1 receptor [K05087; EC 2.7.10.1]
  PDGFRB (105716781): platelet-derived growth factor receptor beta [K05089; EC 2.7.10.1]
  FGFR2 (105717989): fibroblast growth factor receptor 2 [K05093; EC 2.7.10.1]
  PDGFC (105714539): platelet derived growth factor C/D [K05450]
  PDGFD (105719307): platelet derived growth factor C/D [K05450]
  IGF1 (105728706): insulin-like growth factor I isoform X1 [K05459]
  CREB1 (105712804): cyclic AMP-responsive element-binding protein 1 [K05870]
  PDPK1 (105709815): (RefSeq) 3-phosphoinositide-dependent protein kinase 1 isoform X1 [K06276; EC 2.7.11.1]
  RB1 (105725921): retinoblastoma-associated protein [K06618]
  E2F3 (105733899): transcription factor E2F3 [K06620]
  CDKN1B (105713873): cyclin-dependent kinase inhibitor 1B [K06624]
  CDKN1A (105723503): cyclin-dependent kinase inhibitor 1A [K06625]
  CCNE1 (105714488): G1/S-specific cyclin-E1 [K06626]
  105721688: G1/S-specific cyclin-E1 [K06626]
  CCNE2 (105727821): G1/S-specific cyclin-E1 [K06626]
  MDM2 (105711962): (RefSeq) E3 ubiquitin-protein ligase Mdm2 isoform X1 [K06643; EC 2.3.2.27]
  FOXO1 (105729189): forkhead box protein O1 [K07201]
  MTOR (105731780): (RefSeq) serine/threonine-protein kinase mTOR [K07203; EC 2.7.11.1]
  IKBKB (105733545): inhibitor of nuclear factor kappa-B kinase subunit beta [K07209; EC 2.7.11.10]
  IKBKG (105727270): inhibitor of nuclear factor kappa-B kinase subunit gamma [K07210]
  KRAS (105720562): (RefSeq) GTPase KRas isoform X1 [K07827]
  NRAS (105727008): (RefSeq) GTPase NRas isoform X1 [K07828]
  105730743: GTPase HRas-like [K07828]
  135271041: androgen receptor [K08557]
  TGFA (105733332): transforming growth factor, alpha [K08774]
  ARAF (105734540): A-Raf proto-oncogene serine/threonine-protein kinase [K08845; EC 2.7.11.1]
  CREB5 (105713960): cyclic AMP-responsive element-binding protein 5 [K09047]
  CREB3L3 (105705836): cyclic AMP-responsive element-binding protein 3 [K09048]
  CREB3L1 (105717325): cyclic AMP-responsive element-binding protein 3 [K09048]
  CREB3 (105724596): cyclic AMP-responsive element-binding protein 3 [K09048]
  CREB3L2 (105726304): cyclic AMP-responsive element-binding protein 3 [K09048]
  CREB3L4 (105733619): cyclic AMP-responsive element-binding protein 3 [K09048]
  ZEB1 (105712540): zinc finger homeobox protein 1 [K09299]
  NKX3-1 (105705446): homeobox protein Nkx-3.1 [K09348]
  E2F2 (105708552): transcription factor E2F2 [K09389]
  ERG (105712393): transcriptional regulator ERG [K09435]
  HSP90B1 (105728698): (RefSeq) endoplasmin [K09487]
  TMPRSS2 (105713366): transmembrane protease serine 2 [K09633; EC 3.4.21.122]
  SRD5A2 (105733234): 3-oxo-5-alpha-steroid 4-dehydrogenase 2 [K12344; EC 1.3.1.22]
  FOLR3 (105720380): (RefSeq) folate receptor gamma [K13649]
  FOLR1 (105720385): (RefSeq) folate receptor alpha [K13649]
  FOLR2 (105720386): (RefSeq) folate receptor beta isoform X1 [K13649]
  FOLH1 (105711925): glutamate carboxypeptidase II (folate hydrolase 1) [K14592; EC 3.4.17.21]
  105709551: LOW QUALITY PROTEIN: reduced folate transporter-like [K14609]
  SLC19A1 (105711482): (RefSeq) reduced folate transporter [K14609]
  SLC46A1 (105715130): (RefSeq) proton-coupled folate transporter [K14613]
  ETV5 (105729877): ets translocation variant 5 [K15593]
  SPINT1 (105724124): Kunitz-type protease inhibitor 1 [K15619]
  PDGFB (105721804): platelet-derived growth factor subunit B [K17386]
  E2F1 (105719040): transcription factor E2F1 [K17454]
  105704721: glutathione S-transferase P-like [K23790; EC 2.5.1.18]
  GSTP1 (105717624): (RefSeq) glutathione S-transferase P [K23790; EC 2.5.1.18]
  135276350: glutathione S-transferase P-like [K23790; EC 2.5.1.18]
